Processing of DNA double-strand break ends

Organism: Canis familiaris
Source: Reactome R-CFA-5693607

Inferred computationally, by protein orthology, from the curated human pathway; names of forms and residue numbers follow that pathway's proteins.

Evidence (PubMed): 18171670, 19357644, 25659039, 25122754, 21659603, 22231403, 21325134, 20965415, 25558984, 21240188, 23468639

Part of: HDR through Homologous Recombination (HRR) or Single Strand Annealing (SSA)

Steps in order:

(1) SIRT6 deacetylates RBBP8
Ac-K-RBBP8 homotetramer + 4 NAD => RBBP8 homotetramer + 4 2'-O-acetyl-ADP-ribose + 4 NAM
Takes place in: nucleoplasm
Catalyst: SIRT6, NAD-dependent protein lysine deacetylase activity (EC 2.3.1.286)
Where:
  Ac-K-RBBP8 homotetramer = complex of 4 Ac-K-RBBP8
  Ac-K-RBBP8: with N6-acetyl-L-lysine
  RBBP8 homotetramer = complex of 4 RBBP8
  2'-O-acetyl-ADP-ribose = 2''-O-acetyl-ADP-D-ribose(2-)
  NAM = nicotinamide
Evidence (PubMed): 29025907, 26549451, 36172813
Leads to: step 2
Leads on, in another pathway, to: MRN complex binds RBBP8 (in HDR through MMEJ (alt-NHEJ)); HDR through MMEJ (alt-NHEJ)

(2) MRN complex binds CDK2 and RBBP8
CCNA:p-T160-CDK2 + DNA DSB:p-MRN:p-S1981,Ac-K3016-ATM:KAT5 + RBBP8 homotetramer => DNA DSBs:p-MRN:p-S1981,Ac-K3016-ATM:KAT5:CCNA:p-T160-CDK2:RBBP8
Takes place in: nucleoplasm
Where:
  CCNA:p-T160-CDK2 = complex of CCNA, phospho-CDK2
  CCNA = any of CCNA1, CCNA2
  phospho-CDK2: with O-phospho-L-threonine at 160
  DNA DSB:p-MRN:p-S1981,Ac-K3016-ATM:KAT5 = complex of KAT5, DNA DSBs:p-MRN, phospho-ATM
  DNA DSBs:p-MRN = complex of DNA double-strand break ends, p-MRN
  p-MRN = complex of MRE11, RAD50, p-S343-NBN
  p-S343-NBN: with O-phospho-L-serine at 343
  phospho-ATM: with O-phospho-L-serine at 1981, N6-acetyl-L-lysine at 3016
  DNA DSBs:p-MRN:p-S1981,Ac-K3016-ATM:KAT5:CCNA:p-T160-CDK2:RBBP8 = complex of CCNA:p-T160-CDK2, DNA DSB:p-MRN:p-S1981,Ac-K3016-ATM:KAT5, RBBP8 homotetramer
Evidence (PubMed): 22231403, 25558984
Leads to: step 3

(3) CDK2 phosphorylates RBBP8
8 ATP + DNA DSBs:p-MRN:p-S1981,Ac-K3016-ATM:KAT5:CCNA:p-T160-CDK2:RBBP8 => CCNA:p-T160-CDK2 + 8 ADP + DNA DSBs:p-MRN:p-S327,T847-RBBP8:p-S1981,Ac-K3016-ATM:KAT5
Takes place in: nucleoplasm
Catalyst: DNA DSBs:p-MRN:p-S1981,Ac-K3016-ATM:KAT5:CCNA:p-T160-CDK2:RBBP8, protein serine/threonine kinase activity (active unit: CCNA:p-T160-CDK2) (EC 2.7.11.-)
Where:
  DNA DSBs:p-MRN:p-S327,T847-RBBP8:p-S1981,Ac-K3016-ATM:KAT5 = complex of DNA DSB:p-MRN:p-S1981,Ac-K3016-ATM:KAT5, p-S327,T847-RBBP8 homotetramer
  p-S327,T847-RBBP8 homotetramer = complex of 4 phospho-RBBP8 {O-phospho-L-serine at 327, O-phospho-L-threonine at 847}
Evidence (PubMed): 22231403
Leads to: step 4

(4) ATM phosphorylates RBBP8
4 ATP + DNA DSBs:p-MRN:p-S327,T847-RBBP8:p-S1981,Ac-K3016-ATM:KAT5 => 4 ADP + DNA DSBs:p-MRN:p-S327,T847,T859-RBBP8:p-S1981,Ac-K3016-ATM:KAT5
Takes place in: nucleoplasm
Catalyst: DNA DSBs:p-MRN:p-S327,T847-RBBP8:p-S1981,Ac-K3016-ATM:KAT5, protein serine/threonine kinase activity (active unit: phospho-ATM) (EC 2.7.11.-)
Where:
  DNA DSBs:p-MRN:p-S327,T847,T859-RBBP8:p-S1981,Ac-K3016-ATM:KAT5 = complex of p-S327,T847,T859-RBBP8 homotetramer, DNA DSB:p-MRN:p-S1981,Ac-K3016-ATM:KAT5
  p-S327,T847,T859-RBBP8 homotetramer = complex of 4 phospho-RBBP8 {O-phospho-L-serine at 327, O-phospho-L-threonine at 847, O-phospho-L-threonine at 859}
Evidence (PubMed): 23468639
Leads to: step 5

(5) BRCA1 binds phosphorylated RBBP8
p-5S-BRCA1:p-2T-BARD1 + DNA DSBs:p-MRN:p-S327,T847,T859-RBBP8:p-S1981,Ac-K3016-ATM:KAT5 => DNA DSBs:p-MRN:p-S1981,Ac-K3016-ATM:KAT5:p-BRCA1-C complex
Takes place in: nucleoplasm
Where:
  p-5S-BRCA1:p-2T-BARD1 = any of p-5S-BRCA1:p-2T-BARD1, K6PolyUb,p-5S-BRCA1:K6PolyUb,p-2T-BARD1
  K6PolyUb,p-5S-BRCA1:K6PolyUb,p-2T-BARD1 = complex of phospho-BARD1 {ubiquitinylated lysine, O-phospho-L-threonine at 714, O-phospho-L-threonine at 734}, phospho-BRCA1 {O-phospho-L-serine at 988, O-phospho-L-serine at 1387, O-phospho-L-serine at 1423, O-phospho-L-serine at 1457, O-phospho-L-serine at 1524, ubiquitinylated lysine}
  DNA DSBs:p-MRN:p-S1981,Ac-K3016-ATM:KAT5:p-BRCA1-C complex = complex of DNA DSB:p-MRN:p-S1981,Ac-K3016-ATM:KAT5, BRCA1-C complex
  BRCA1-C complex = complex of p-S327,T847,T859-RBBP8 homotetramer, p-5S-BRCA1:p-2T-BARD1
Evidence (PubMed): 18171670, 19357644, 25659039, 21335604
Leads to: step 6

(6) Initial resection of double-strand break ends
DNA DSBs:p-MRN:p-S1981,Ac-K3016-ATM:KAT5:p-BRCA1-C complex + H2O => dNTP + 3' short overhanging ssDNA-DSBs:p-MRN:p-S1981,Ac-K3016-ATM:KAT5:BRCA1-C complex
Takes place in: nucleoplasm
Catalyst: DNA DSBs:p-MRN:p-S1981,Ac-K3016-ATM:KAT5:p-BRCA1-C complex, DNA endonuclease activity (active unit: MRE11)
Where:
  dNTP = 2'-deoxyribonucleoside triphosphate
  3' short overhanging ssDNA-DSBs:p-MRN:p-S1981,Ac-K3016-ATM:KAT5:BRCA1-C complex = complex of 3' short overhanging ssDNA-DSBs:p-MRN:p-S1981,Ac-K3016-ATM:KAT5, BRCA1-C complex
  3' short overhanging ssDNA-DSBs:p-MRN:p-S1981,Ac-K3016-ATM:KAT5 = complex of KAT5, 3' short overhanging ssDNA-DSBs:p-MRN, phospho-ATM
  3' short overhanging ssDNA-DSBs:p-MRN = complex of 3' short overhanging ssDNA-DSBs, p-MRN
Evidence (PubMed): 19357644, 11376695, 12152085, 17965729, 9705271, 11139606
Leads to: step 7

(7) EXO1 or DNA2 in complex with BLM or WRN binds initially resected DNA DSBs along with BRIP1 recruitment
EXO1,DNA2:BLM,WRN + phospho-BRIP1 + 3' short overhanging ssDNA-DSBs:p-MRN:p-S1981,Ac-K3016-ATM:KAT5:BRCA1-C complex => 3' short overhanging ssDNA-DSBs:p-MRN:p-S1981,Ac-K3016-ATM:KAT5:BRCA1-C complex:EXO1,DNA2:BLM,WRN:p-S990,Ac-K1249-BRIP1
Takes place in: nucleoplasm
Where:
  EXO1,DNA2:BLM,WRN = any of DNA2:BLM:TOP3A:RMI1:RMI2, EXO1:BLM,WRN, DNA2:WRN
  DNA2:BLM:TOP3A:RMI1:RMI2 = complex of BLM:TOP3A:RMI1:RMI2, DNA2
  BLM:TOP3A:RMI1:RMI2 = complex of RMI2, TOP3A, Ghost homologue of RMI1, BLM
  EXO1:BLM,WRN = complex of EXO1, BLM,WRN
  BLM,WRN = any of BLM, WRN
  DNA2:WRN = complex of DNA2, WRN
  phospho-BRIP1: with O-phospho-L-serine at 990, N6-acetyl-L-lysine at 1249
  3' short overhanging ssDNA-DSBs:p-MRN:p-S1981,Ac-K3016-ATM:KAT5:BRCA1-C complex:EXO1,DNA2:BLM,WRN:p-S990,Ac-K1249-BRIP1 = complex of EXO1,DNA2:BLM,WRN, phospho-BRIP1, 3' short overhanging ssDNA-DSBs:p-MRN:p-S1981,Ac-K3016-ATM:KAT5:BRCA1-C complex
Evidence (PubMed): 18971343, 25122754, 21325134, 16153896, 11301010, 21240188, 18805091, 14576433, 22024395, 21052091, 22792074
Leads to: step 8

(8) Long-range resection of DNA DSBs by EXO1 or DNA2
H2O + 3' short overhanging ssDNA-DSBs:p-MRN:p-S1981,Ac-K3016-ATM:KAT5:BRCA1-C complex:EXO1,DNA2:BLM,WRN:p-S990,Ac-K1249-BRIP1 => 3' overhanging ssDNA-DSBs:p-MRN:p-S1981,Ac-K3016-ATM:KAT5:BRCA1-C complex:EXO1,DNA2:BLM,WRN:p-S990,Ac-K1249-BRIP1 + dNTP
Takes place in: nucleoplasm
Catalyst: 3' short overhanging ssDNA-DSBs:p-MRN:p-S1981,Ac-K3016-ATM:KAT5:BRCA1-C complex:EXO1,DNA2:BLM,WRN:p-S990,Ac-K1249-BRIP1, DNA nuclease activity
Where:
  3' overhanging ssDNA-DSBs:p-MRN:p-S1981,Ac-K3016-ATM:KAT5:BRCA1-C complex:EXO1,DNA2:BLM,WRN:p-S990,Ac-K1249-BRIP1 = complex of 3' overhanging ssDNA-DSBs:p-MRN:p-S1981,Ac-K3016-ATM:KAT5, EXO1,DNA2:BLM,WRN, phospho-BRIP1, BRCA1-C complex
  3' overhanging ssDNA-DSBs:p-MRN:p-S1981,Ac-K3016-ATM:KAT5 = complex of KAT5, phospho-ATM, 3' overhanging ssDNA-DSBs:p-MRN
  3' overhanging ssDNA-DSBs:p-MRN = complex of 3' overhanging DNA at resected DSB ends, p-MRN
Evidence (PubMed): 18971343, 25122754, 19419957, 22021381, 18923075, 21325134, 16153896, 11301010, 21240188, 18805091, 21052091, 22792074
Leads to: step 10

(9) PPP4C:PPP4R2 dephosphorylates RPA2
H2O + p-RPA heterotrimer => Pi + RPA heterotrimer
Takes place in: nucleoplasm
Catalyst: PPP4C:PPP4R2, protein serine/threonine phosphatase activity (EC 3.1.3.16)
Where:
  p-RPA heterotrimer = complex of p-S33-RPA2, RPA3, RPA1
  p-S33-RPA2: with O-phospho-L-serine at 33
  RPA heterotrimer = complex of RPA3, RPA1, RPA2
  PPP4C:PPP4R2 = complex of PPP4C, PPP4R2
Evidence (PubMed): 20154705
Leads to: step 10

(10) Association of RPA complexes with ssDNA at resected DNA DSBs
3' overhanging ssDNA-DSBs:p-MRN:p-S1981,Ac-K3016-ATM:KAT5:BRCA1-C complex:EXO1,DNA2:BLM,WRN:p-S990,Ac-K1249-BRIP1 + RPA heterotrimer => RPA:3' overhanging ssDNA-DSBs:p-MRN:p-S1981,Ac-K3016-ATM:KAT5:BRCA1-C complex:EXO1,DNA2:BLM,WRN:p-S990,Ac-K1249-BRIP1
Takes place in: nucleoplasm
Where:
  RPA:3' overhanging ssDNA-DSBs:p-MRN:p-S1981,Ac-K3016-ATM:KAT5:BRCA1-C complex:EXO1,DNA2:BLM,WRN:p-S990,Ac-K1249-BRIP1 = complex of 3' overhanging ssDNA-DSBs:p-MRN:p-S1981,Ac-K3016-ATM:KAT5:BRCA1-C complex:EXO1,DNA2:BLM,WRN:p-S990,Ac-K1249-BRIP1, RPA heterotrimer
Evidence (PubMed): 18171670, 11080452, 17965729
Leads to: step 11

(11) Binding of ATR:ATRIP to RPA at resected DNA DSBs
ATR:ATRIP + RPA:3' overhanging ssDNA-DSBs:p-MRN:p-S1981,Ac-K3016-ATM:KAT5:BRCA1-C complex:EXO1,DNA2:BLM,WRN:p-S990,Ac-K1249-BRIP1 => ATR:ATRIP:RPA:3' overhanging ssDNA-DSBs:p-MRN:p-S1981,Ac-K3016-ATM:KAT5:BRCA1-C complex:EXO1,DNA2:BLM,WRN:p-S990,Ac-K1249-BRIP1
Takes place in: nucleoplasm
Where:
  ATR:ATRIP = complex of ATRIP, ATR
  ATR:ATRIP:RPA:3' overhanging ssDNA-DSBs:p-MRN:p-S1981,Ac-K3016-ATM:KAT5:BRCA1-C complex:EXO1,DNA2:BLM,WRN:p-S990,Ac-K1249-BRIP1 = complex of ATR:ATRIP, RPA:3' overhanging ssDNA-DSBs:p-MRN:p-S1981,Ac-K3016-ATM:KAT5:BRCA1-C complex:EXO1,DNA2:BLM,WRN:p-S990,Ac-K1249-BRIP1
Evidence (PubMed): 12791985, 16327781
Leads to: step 12

(12) ATR activation at DNA DSBs
TOPBP1 + ATR:ATRIP:RPA:3' overhanging ssDNA-DSBs:p-MRN:p-S1981,Ac-K3016-ATM:KAT5:BRCA1-C complex:EXO1,DNA2:BLM,WRN:p-S990,Ac-K1249-BRIP1 + RAD17:RFC + RAD9:HUS1:RAD1 + RHNO1 => ATR:ATRIP:RPA:3' overhanging ssDNA-DSBs:p-MRN:p-S1981,Ac-K3016-ATM:KAT5:BRCA1-C complex:EXO1,DNA2:BLM,WRN:p-S990,Ac-K1249-BRIP1:RAD17:RFC:RAD9:HUS1:RAD1:RHNO1:TOPBP1
Takes place in: nucleoplasm
Where:
  RAD17:RFC = complex of RFC2, RFC5, RFC3, RAD17, RFC4
  RAD9:HUS1:RAD1 = complex of Homologues of HUS1, RAD9A, RAD1
  Homologues of HUS1 = any of HUS1, LOC119877459
  ATR:ATRIP:RPA:3' overhanging ssDNA-DSBs:p-MRN:p-S1981,Ac-K3016-ATM:KAT5:BRCA1-C complex:EXO1,DNA2:BLM,WRN:p-S990,Ac-K1249-BRIP1:RAD17:RFC:RAD9:HUS1:RAD1:RHNO1:TOPBP1 = complex of TOPBP1, ATR:ATRIP:RPA:3' overhanging ssDNA-DSBs:p-MRN:p-S1981,Ac-K3016-ATM:KAT5:BRCA1-C complex:EXO1,DNA2:BLM,WRN:p-S990,Ac-K1249-BRIP1, RAD17:RFC, RAD9:HUS1:RAD1, RHNO1
Evidence (PubMed): 12578958, 21263215, 21659603, 16530042, 15189136, 21777809, 23345434, 17575048
Leads to: step 13
Leads on, in another pathway, to: ATR phosphorylates TP53 (in Regulation of TP53 Activity through Phosphorylation)

(13) ATR phosphorylates RPA2
ATP + ATR:ATRIP:RPA:3' overhanging ssDNA-DSBs:p-MRN:p-S1981,Ac-K3016-ATM:KAT5:BRCA1-C complex:EXO1,DNA2:BLM,WRN:p-S990,Ac-K1249-BRIP1:RAD17:RFC:RAD9:HUS1:RAD1:RHNO1:TOPBP1 => ADP + ATR:ATRIP:p-RPA:3' overhanging ssDNA-DSBs:p-MRN:p-S1981,Ac-K3016-ATM:KAT5:BRCA1-C complex:EXO1,DNA2:BLM,WRN:p-S990,Ac-K1249-BRIP1:RAD17:RFC:RAD9:HUS1:RAD1:RHNO1:TOPBP1
Takes place in: nucleoplasm
Catalyst: ATR:ATRIP:RPA:3' overhanging ssDNA-DSBs:p-MRN:p-S1981,Ac-K3016-ATM:KAT5:BRCA1-C complex:EXO1,DNA2:BLM,WRN:p-S990,Ac-K1249-BRIP1:RAD17:RFC:RAD9:HUS1:RAD1:RHNO1:TOPBP1, protein serine/threonine kinase activity (active unit: ATR:ATRIP) (EC 2.7.11.-)
Where:
  ATR:ATRIP:p-RPA:3' overhanging ssDNA-DSBs:p-MRN:p-S1981,Ac-K3016-ATM:KAT5:BRCA1-C complex:EXO1,DNA2:BLM,WRN:p-S990,Ac-K1249-BRIP1:RAD17:RFC:RAD9:HUS1:RAD1:RHNO1:TOPBP1 = complex of TOPBP1, EXO1,DNA2:BLM,WRN, phospho-BRIP1, RAD17:RFC, RAD9:HUS1:RAD1, RHNO1, ATR:ATRIP:p-RPA:3' overhanging ssDNA-DSBs:p-MRN:p-S1981,Ac-K3016-ATM:KAT5:BRCA1-C complex
  ATR:ATRIP:p-RPA:3' overhanging ssDNA-DSBs:p-MRN:p-S1981,Ac-K3016-ATM:KAT5:BRCA1-C complex = complex of ATR:ATRIP, p-RPA:3' overhanging ssDNA-DSBs:p-MRN:p-S1981,Ac-K3016-ATM:KAT5:BRCA1-C complex
  p-RPA:3' overhanging ssDNA-DSBs:p-MRN:p-S1981,Ac-K3016-ATM:KAT5:BRCA1-C complex = complex of 3' overhanging ssDNA-DSBs:p-MRN:p-S1981,Ac-K3016-ATM:KAT5, BRCA1-C complex, p-RPA heterotrimer
Evidence (PubMed): 17928296, 25113031, 22977173
Leads to: step 14
Leads on, in another pathway, to: Association of RAD52 with the RPA complex at resected DNA DSBs (in HDR through Single Strand Annealing (SSA))

(14) CHEK1 is recruited to resected DNA DSBs
TIMELESS:TIPIN + CHEK1 + phospho-CLSPN + ATR:ATRIP:p-RPA:3' overhanging ssDNA-DSBs:p-MRN:p-S1981,Ac-K3016-ATM:KAT5:BRCA1-C complex:EXO1,DNA2:BLM,WRN:p-S990,Ac-K1249-BRIP1:RAD17:RFC:RAD9:HUS1:RAD1:RHNO1:TOPBP1 => ATR:ATRIP:p-RPA:3' overhanging ssDNA-DSBs:p-MRN:p-S1981,Ac-K3016-ATM:KAT5:BRCA1-C complex:EXO1,DNA2:BLM,WRN:p-S990,Ac-K1249-BRIP1:RAD17:RFC:RAD9:HUS1:RAD1:RHNO1:TOPBP1:TIMELESS:TIPIN:p-T916,S945-CLSPN:CHEK1
Takes place in: nucleoplasm
Where:
  TIMELESS:TIPIN = complex of TIPIN, TIMELESS
  phospho-CLSPN: with O-phospho-L-serine at 945, O-phospho-L-threonine at 916
  ATR:ATRIP:p-RPA:3' overhanging ssDNA-DSBs:p-MRN:p-S1981,Ac-K3016-ATM:KAT5:BRCA1-C complex:EXO1,DNA2:BLM,WRN:p-S990,Ac-K1249-BRIP1:RAD17:RFC:RAD9:HUS1:RAD1:RHNO1:TOPBP1:TIMELESS:TIPIN:p-T916,S945-CLSPN:CHEK1 = complex of TIMELESS:TIPIN, CHEK1, TOPBP1, EXO1,DNA2:BLM,WRN, phospho-BRIP1, RAD17:RFC, phospho-CLSPN, RAD9:HUS1:RAD1, RHNO1, ATR:ATRIP:p-RPA:3' overhanging ssDNA-DSBs:p-MRN:p-S1981,Ac-K3016-ATM:KAT5:BRCA1-C complex
Evidence (PubMed): 16885023, 15707391, 20233725, 12545175, 21680713, 22977173
Leads to: step 15

(15) Activation of CHEK1 at resected DNA DSBs
ATR:ATRIP:p-RPA:3' overhanging ssDNA-DSBs:p-MRN:p-S1981,Ac-K3016-ATM:KAT5:BRCA1-C complex:EXO1,DNA2:BLM,WRN:p-S990,Ac-K1249-BRIP1:RAD17:RFC:RAD9:HUS1:RAD1:RHNO1:TOPBP1:TIMELESS:TIPIN:p-T916,S945-CLSPN:CHEK1 + 2 ATP => TIMELESS:TIPIN + 2 ADP + phospho-CLSPN + ATR:ATRIP:p-RPA:3' overhanging ssDNA-DSBs:p-MRN:p-S1981,Ac-K3016-ATM:KAT5:BRCA1-C complex:EXO1,DNA2:BLM,WRN:p-S990,Ac-K1249-BRIP1:RAD17:RFC:RAD9:HUS1:RAD1:RHNO1:TOPBP1 + p-S317,S345-CHEK1
Takes place in: nucleoplasm
Catalyst: ATR:ATRIP:p-RPA:3' overhanging ssDNA-DSBs:p-MRN:p-S1981,Ac-K3016-ATM:KAT5:BRCA1-C complex:EXO1,DNA2:BLM,WRN:p-S990,Ac-K1249-BRIP1:RAD17:RFC:RAD9:HUS1:RAD1:RHNO1:TOPBP1:TIMELESS:TIPIN:p-T916,S945-CLSPN:CHEK1, protein serine/threonine kinase activity (active unit: ATR:ATRIP) (EC 2.7.11.-)
Where:
  p-S317,S345-CHEK1: with O-phospho-L-serine at 317, O-phospho-L-serine at 345
Evidence (PubMed): 16360315, 16885023, 11390642, 10859164, 21659603, 16148040, 20233725, 12545175, 22977173, 15190204
Leads on, in another pathway, to: CHEK1 phosphorylates RAD51 (in Presynaptic phase of homologous DNA pairing and strand exchange); CHEK1 phosphorylates TP53 (in Regulation of TP53 Activity through Phosphorylation)

Participating genes (41): ATM, ATR, ATRIP, BARD1, BLM, BRCA1, BRIP1, CCNA1, CCNA2, CDK2, CHEK1, CLSPN, DNA2, EXO1, HUS1, KAT5, LOC119877459, MRE11, NBN, PPP4C, PPP4R2, RAD1, RAD17, RAD50, RAD9A, RBBP8, RFC2, RFC3, RFC4, RFC5, RHNO1, RMI2, RPA1, RPA2, RPA3, SIRT6, TIMELESS, TIPIN, TOP3A, TOPBP1, WRN